(R)-pantothenate biosynthesis in Roseovarius albus

Class: Cofactor biosynthesis. Proteins placed by automatic annotation (unreviewed entries).

Sub-pathway: (R)-pantoate from 3-methyl-2-oxobutanoate
Step 1 of 2: 3-methyl-2-oxobutanoate hydroxymethyltransferase (EC 2.1.2.11). Genes: panB_2 (ROA7450_00993, A0A1X6YLN0)
  (6R)-5,10-methylene-5,6,7,8-tetrahydrofolate + 3-methyl-2-oxobutanoate + H2O = 2-dehydropantoate + (6S)-5,6,7,8-tetrahydrofolate [RHEA:11824]

Sub-pathway: (R)-pantothenate from (R)-pantoate and beta-alanine
Step 1 of 1: pantoate--beta-alanine ligase (AMP-forming) (EC 6.3.2.1). Genes: panC (ROA7450_00992, A0A1X6YL42)
  (R)-pantoate + beta-alanine + ATP = (R)-pantothenate + AMP + diphosphate + H(+) [RHEA:10912]
